Organism: Tellurirhabdus rosea U15T, genome GCF_026278345.1 (Bacteroidota); 3 of 4 orthologous groups of one pathway present.

- CsgA, Curli fimbriae curlin subunit, CsgA/CsgB family (COG6058): ORG26_RS05015 (WP_266367432.1, 457 aa), ORG26_RS10710 (WP_266369035.1, 389 aa), ORG26_RS20880 (WP_266365277.1, 308 aa)
- CsgE, Type VIII secretion (curli biogenesis) periplasmic component CsgE (COG6060): ORG26_RS10730 (WP_266369039.1, 175 aa)
- CsgF, Type VIII secretion (curli biogenesis) assembly factor CsgF (COG6061): ORG26_RS10735 (WP_266369040.1, 143 aa)
Not found in this genome: CsgC (COG6059)

Pathway or system: Type VIII secretion system.
